Roseitalea-porphyridii (paromita98/RECONSTRUCTION-OF-GENOME-SCALE-METABOLIC-MODEL): xanthohumol biosynthesis
Organism: Roseitalea porphyridii
6 reactions and 2 genes.

1. 4-Coumarate:CoA ligase (AMP-forming), EC 6.2.1.12
   ATP + CoA + 4-Coumarate → PPi + H+ + AMP + 4-Coumaroyl-CoA  (cytosol)

2. Caffeate:CoA ligase (AMP-forming), EC 6.2.1.12
   ATP + CoA + Caffeate → PPi + H+ + AMP + Caffeoyl-CoA  (cytosol)

3. Ferulate:CoA ligase (AMP-forming), EC 6.2.1.34
   ATP + CoA + Ferulate → PPi + H+ + AMP + Feruloyl-CoA  (cytosol)
   Genes: NZ_CP036532_1_441983_443503 or NZ_CP036532_1_918127_916604

4. Sinapate:CoA ligase (AMP-forming), EC 6.2.1.12
   ATP + CoA + Sinapate → PPi + H+ + AMP + Sinapoyl-CoA  (cytosol)

5. trans-Cinnamate:CoA ligase (AMP-forming), EC 6.2.1.12
   ATP + CoA + (E)-Cinnamate → PPi + H+ + AMP + Cinnamoyl-CoA  (cytosol)

6. 4-coumarate:CoA ligase (AMP-forming), EC 6.2.1.12
   ATP + CoA + 5-Hydroxyferulate → PPi + AMP + 5-Hydroxyferuloyl-CoA  (cytosol)

Genes: NZ_CP036532_1_441983_443503, NZ_CP036532_1_918127_916604